Heparan sulfate biosynthesis in Gymnorhina tibicen

Class: Glycan metabolism. Proteins placed by automatic annotation (unreviewed entries).

Member: [heparan sulfate]-glucosamine N-sulfotransferase (EC 2.8.2.8). Genes: Ndst1 (GYMTIB_R10419, A0A7L1AY09)
  alpha-D-glucosaminyl-[heparan sulfate](n) + 3'-phosphoadenylyl sulfate = N-sulfo-alpha-D-glucosaminyl-[heparan sulfate](n) + adenosine 3',5'-bisphosphate + 2 H(+) [RHEA:21980]
Member: protein xylosyltransferase (EC 2.4.2.26). Genes: Xylt1 (GYMTIB_R04926, A0A7L1BBJ7), Xylt2 (GYMTIB_R10732, A0A7L1BE46)
  L-seryl-[protein] + UDP-alpha-D-xylose = 3-O-(beta-D-xylosyl)-L-seryl-[protein] + UDP + H(+) [RHEA:50192]
Other members. Genes: Ndst2 (GYMTIB_R09361, A0A7L1AB98), Ndst4 (GYMTIB_R13148, A0A7L1B5M2)
